Anaplerotic Reactions in Salinihabitans flavidus DSM 27842
Subsystem of EMBL GEMs Salinihabitans flavidus DSM 27842, a genome-scale metabolic model of Salinihabitans flavidus DSM 27842. It holds 5 reactions and 7 genes.
The model file names no subsystems; reactions are grouped by the subsystem or pathway that their identifiers have in BiGG, VMH, KEGG or MetaCyc, so a group may be only a fragment of its pathway.

1. Malate synthase (MALS), EC 2.3.3.9
   Acetyl-CoA + Glyoxylate + H2O => CoA + H+ + L-Malate  (cytosol)
   Genes: WP_093116525.1

2. Malic enzyme (NADP) (ME2), EC 1.1.1.40
   L-Malate + NADP+ => CO2 + NADPH + Pyruvate  (cytosol)
   Genes: WP_093114892.1 or WP_093116836.1

3. Inorganic diphosphatase (PPA), EC 3.6.1.1
   H2O + Diphosphate => H+ + 2 Phosphate  (cytosol)
   Genes: WP_093117141.1 or WP_093119582.1 or WP_093120460.1

4. Inorganic triphosphatase (PPA2), EC 3.6.1.25
   H2O + Inorganic triphosphate => H+ + Phosphate + Diphosphate  (cytosol)
   Genes: WP_093117141.1 or WP_093119582.1

5. Phosphoenolpyruvate carboxykinase (PPCK), EC 4.1.1.49
   ATP + Oxaloacetate => ADP + CO2 + Phosphoenolpyruvate  (cytosol)
   Genes: WP_093118880.1